Organism: Marinobacter mobilis. Proteins placed by automatic annotation (unreviewed entries).

Sub-pathway: chorismate from D-erythrose 4-phosphate and phosphoenolpyruvate
Step 1 of 7: 3-deoxy-7-phosphoheptulonate synthase (EC 2.5.1.54). Genes: SAMN04487960_101191 (A0A1H2QDV8), SAMN04487960_103331 (A0A1H2V5M3)
  D-erythrose 4-phosphate + phosphoenolpyruvate + H2O = 7-phospho-2-dehydro-3-deoxy-D-arabino-heptonate + phosphate [RHEA:14717]
Step 2 of 7: 3-dehydroquinate synthase (EC 4.2.3.4). Genes: aroB (SAMN04487960_108183, A0A1H3B1D0)
  7-phospho-2-dehydro-3-deoxy-D-arabino-heptonate = 3-dehydroquinate + phosphate [RHEA:21968]
Step 3 of 7: 3-dehydroquinate dehydratase (EC 4.2.1.10). Genes: aroQ (SAMN04487960_101225, A0A1H2QGI6)
  3-dehydroquinate = 3-dehydroshikimate + H2O [RHEA:21096]
Step 4 of 7: shikimate dehydrogenase (NADP(+)) (EC 1.1.1.25). Genes: aroE (SAMN04487960_104114, A0A1H2WC40)
  shikimate + NADP(+) = 3-dehydroshikimate + NADPH + H(+) [RHEA:17737]
Step 5 of 7: shikimate kinase (EC 2.7.1.71). Genes: aroK (SAMN04487960_102218, A0A1H2SS98), aroK (SAMN04487960_108182, A0A1H3B1A1)
  shikimate + ATP = 3-phosphoshikimate + ADP + H(+) [RHEA:13121]
Step 6 of 7: 3-phosphoshikimate 1-carboxyvinyltransferase (EC 2.5.1.19). Genes: aroA (SAMN04487960_106225, A0A1H2Z9Z7)
  3-phosphoshikimate + phosphoenolpyruvate = 5-O-(1-carboxyvinyl)-3-phosphoshikimate + phosphate [RHEA:21256]
Step 7 of 7: chorismate synthase (EC 4.2.3.5). Genes: aroC (SAMN04487960_103307, A0A1H2V3C1)
  5-O-(1-carboxyvinyl)-3-phosphoshikimate = chorismate + phosphate [RHEA:21020]

Pathway: chorismate biosynthesis (metabolic intermediate biosynthesis) in Marinobacter mobilis.
